L-methionine biosynthesis via salvage pathway in Pseudomonas indica

Class: Amino-acid biosynthesis. Proteins placed by automatic annotation (unreviewed entries).

Sub-pathway: L-methionine from S-methyl-5-thio-alpha-D-ribose 1-phosphate
Step 1 of 6: S-methyl-5-thioribose-1-phosphate isomerase (EC 5.3.1.23). Genes: mtnA (SAMN05216186_10463, A0A1G8YNS9)
  5-(methylsulfanyl)-alpha-D-ribose 1-phosphate = 5-(methylsulfanyl)-D-ribulose 1-phosphate [RHEA:19989]
  5-deoxy-alpha-D-ribose 1-phosphate = 5-deoxy-D-ribulose 1-phosphate [RHEA:61296]
Step 2 of 6: methylthioribulose 1-phosphate dehydratase (EC 4.2.1.109). Genes: mtnB (SAMN05216186_12348, A0A1G9KW32)
  5-(methylsulfanyl)-D-ribulose 1-phosphate = 5-methylsulfanyl-2,3-dioxopentyl phosphate + H2O [RHEA:15549]
Step 3 of 6: acireductone synthase (EC 3.1.3.77). Genes: mtnC (SAMN05216186_12350, A0A1G9KWK4)
  5-methylsulfanyl-2,3-dioxopentyl phosphate + H2O = 1,2-dihydroxy-5-(methylsulfanyl)pent-1-en-3-one + phosphate [RHEA:21700]
Step 5 of 6: acireductone dioxygenase (Ni(2+)-requiring) (EC 1.13.11.53); acireductone dioxygenase (Fe(2+)-requiring) (EC 1.13.11.54). Genes: mtnD (SAMN05216186_12349, A0A1G9KWX0)
  1,2-dihydroxy-5-(methylsulfanyl)pent-1-en-3-one + O2 = 3-(methylsulfanyl)propanoate + CO + formate + 2 H(+) [RHEA:14161]
  1,2-dihydroxy-5-(methylsulfanyl)pent-1-en-3-one + O2 = 4-methylsulfanyl-2-oxobutanoate + formate + 2 H(+) [RHEA:24504]
